Protoporphyrin-IX biosynthesis in Polymorphobacter multimanifer

Class: Porphyrin-containing compound metabolism. Proteins placed by automatic annotation (unreviewed entries).

Sub-pathway: 5-aminolevulinate from glycine
Step 1 of 1: 5-aminolevulinate synthase (EC 2.3.1.37). Genes: FHS79_001403 (A0A841L3J5)
  succinyl-CoA + glycine + H(+) = 5-aminolevulinate + CO2 + CoA [RHEA:12921]

Sub-pathway: coproporphyrinogen-III from 5-aminolevulinate
Step 1 of 4: porphobilinogen synthase (EC 4.2.1.24). Genes: FHS79_002121 (A0A841L4Y7)
  2 5-aminolevulinate = porphobilinogen + 2 H2O + H(+) [RHEA:24064]
Step 2 of 4: hydroxymethylbilane synthase (EC 2.5.1.61). Genes: hemC (FHS79_001359, A0A841LBJ9)
  4 porphobilinogen + H2O = hydroxymethylbilane + 4 NH4(+) [RHEA:13185]
Step 4 of 4: uroporphyrinogen decarboxylase (EC 4.1.1.37). Genes: hemE (FHS79_001544, A0A841LEH5)
  uroporphyrinogen III + 4 H(+) = coproporphyrinogen III + 4 CO2 [RHEA:19865]

Sub-pathway: protoporphyrinogen-IX from coproporphyrinogen-III (AdoMet route)
Step 1 of 1: coproporphyrinogen dehydrogenase (EC 1.3.98.3). Genes: FHS79_001343 (A0A841L2W9)
  coproporphyrinogen III + 2 S-adenosyl-L-methionine = protoporphyrinogen IX + 2 5'-deoxyadenosine + 2 L-methionine + 2 CO2 [RHEA:15425]

Sub-pathway: protoporphyrin-IX from protoporphyrinogen-IX
Step 1 of 1. Genes: FHS79_000478 (A0A841L187), FHS79_001543 (A0A841L3Z1)
  protoporphyrinogen IX + 3 A = protoporphyrin IX + 3 AH2 [RHEA:62000]
